Peptidoglycan biosynthesis in Ralstonia insidiosa

Class: Cell wall biogenesis. Proteins placed by automatic annotation (unreviewed entries).

Member: D-alanine--D-alanine ligase (EC 6.3.2.4). Genes: ddl (A9Y76_15025, A0A192A065)
  2 D-alanine + ATP = D-alanyl-D-alanine + ADP + phosphate + H(+) [RHEA:11224]
Member: UDP-N-acetylmuramate dehydrogenase (EC 1.3.1.98). Genes: murB (A9Y76_13625, A0A191ZZC9)
  UDP-N-acetyl-alpha-D-muramate + NADP(+) = UDP-N-acetyl-3-O-(1-carboxyvinyl)-alpha-D-glucosamine + NADPH + H(+) [RHEA:12248]
Member: glutamate racemase (EC 5.1.1.3). Genes: murI (A9Y76_05615, A0A192A204)
  L-glutamate = D-glutamate [RHEA:12813]
Member: UDP-N-acetylmuramoyl-L-alanine--D-glutamate ligase (EC 6.3.2.9). Genes: murD (A9Y76_15045, A0A192A2C2)
  UDP-N-acetyl-alpha-D-muramoyl-L-alanine + D-glutamate + ATP = UDP-N-acetyl-alpha-D-muramoyl-L-alanyl-D-glutamate + ADP + phosphate + H(+) [RHEA:16429]
Member: UDP-N-acetylglucosamine 1-carboxyvinyltransferase (EC 2.5.1.7). Genes: murA (A9Y76_15700, A0A192A2R1)
  phosphoenolpyruvate + UDP-N-acetyl-alpha-D-glucosamine = UDP-N-acetyl-3-O-(1-carboxyvinyl)-alpha-D-glucosamine + phosphate [RHEA:18681]
Member: UDP-N-acetylmuramate--L-alanine ligase (EC 6.3.2.8). Genes: murC (A9Y76_15030, A0A192A037)
  UDP-N-acetyl-alpha-D-muramate + L-alanine + ATP = UDP-N-acetyl-alpha-D-muramoyl-L-alanine + ADP + phosphate + H(+) [RHEA:23372]
Member: UDP-N-acetylmuramoyl-L-alanyl-D-glutamate--2,6-diaminopimelate ligase (EC 6.3.2.13). Genes: murE (A9Y76_15060, A0A192A042)
  UDP-N-acetyl-alpha-D-muramoyl-L-alanyl-D-glutamate + meso-2,6-diaminopimelate + ATP = UDP-N-acetyl-alpha-D-muramoyl-L-alanyl-gamma-D-glutamyl-meso-2,6-diaminopimelate + ADP + phosphate + H(+) [RHEA:23676]
Member: peptidoglycan glycosyltransferase (EC 2.4.99.28). Genes: A9Y76_08535 (A0A191ZWQ9), ftsW (A9Y76_15040, A0A191ZZS7), mtgA (A9Y76_14655, A0A191ZZX1), A9Y76_15820 (A0A192A0K6), mrdB (A9Y76_18165, A0A192A1C5)
  [GlcNAc-(1->4)-Mur2Ac(oyl-L-Ala-gamma-D-Glu-L-Lys-D-Ala-D-Ala)](n)-di-trans,octa-cis-undecaprenyl diphosphate + beta-D-GlcNAc-(1->4)-Mur2Ac(oyl-L-Ala-gamma-D-Glu-L-Lys-D-Ala-D-Ala)-di-trans,octa-cis-undecaprenyl diphosphate = [GlcNAc-(1->4)-Mur2Ac(oyl-L-Ala-gamma-D-Glu-L-Lys-D-Ala-D-Ala)](n+1)-di-trans,octa-cis-undecaprenyl diphosphate + di-trans,octa-cis-undecaprenyl diphosphate + H(+) [RHEA:23708]
Member: UDP-N-acetylmuramoyl-tripeptide--D-alanyl-D-alanine ligase (EC 6.3.2.10). Genes: murF (A9Y76_15055, A0A192A070)
  D-alanyl-D-alanine + UDP-N-acetyl-alpha-D-muramoyl-L-alanyl-gamma-D-glutamyl-meso-2,6-diaminopimelate + ATP = UDP-N-acetyl-alpha-D-muramoyl-L-alanyl-gamma-D-glutamyl-meso-2,6-diaminopimeloyl-D-alanyl-D-alanine + ADP + phosphate + H(+) [RHEA:28374]
Member: phospho-N-acetylmuramoyl-pentapeptide-transferase (EC 2.7.8.13). Genes: mraY (A9Y76_15050, A0A192A081)
  UDP-N-acetyl-alpha-D-muramoyl-L-alanyl-gamma-D-glutamyl-meso-2,6-diaminopimeloyl-D-alanyl-D-alanine + di-trans,octa-cis-undecaprenyl phosphate = di-trans,octa-cis-undecaprenyl diphospho-N-acetyl-alpha-D-muramoyl-L-alanyl-D-glutamyl-meso-2,6-diaminopimeloyl-D-alanyl-D-alanine + UMP [RHEA:28386]
Member: undecaprenyldiphospho-muramoylpentapeptide beta-N-acetylglucosaminyltransferase (EC 2.4.1.227). Genes: murG (A9Y76_15035, A0A191ZZY9)
  di-trans,octa-cis-undecaprenyl diphospho-N-acetyl-alpha-D-muramoyl-L-alanyl-D-glutamyl-meso-2,6-diaminopimeloyl-D-alanyl-D-alanine + UDP-N-acetyl-alpha-D-glucosamine = di-trans,octa-cis-undecaprenyl diphospho-[N-acetyl-alpha-D-glucosaminyl-(1->4)]-N-acetyl-alpha-D-muramoyl-L-alanyl-D-glutamyl-meso-2,6-diaminopimeloyl-D-alanyl-D-alanine + UDP + H(+) [RHEA:31227]
Other members. Genes: A9Y76_01245 (A0A191ZSX3), ftsI (A9Y76_15065, A0A191ZZZ4), mrdA (A9Y76_18170, A0A192A1W2), murJ (A9Y76_13660, A0A192A2F3)
